Pathway: Atrazine degradation - Rahnella aquatilis CIP 78.65 = ATCC 33071
KEGG pathway raq00791
Organism: Rahnella aquatilis CIP 78.65 = ATCC 33071 (Prokaryotes > Bacteria > Enterobacteria > Rahnella)
Projected from a reference pathway through KEGG orthologs, so not all of it need apply to this organism.
Class: Metabolism > Xenobiotics biodegradation and metabolism

[Reactions]
  Urea => Urea-1-carboxylate. ATP + Urea + HCO3- <=> ADP + Orthophosphate + Urea-1-carboxylate (R00774, EC 6.3.4.6). Catalysed by urea/guanidine carboxylase: Rahaq2_0096.
  Urea-1-carboxylate => CO2. Urea-1-carboxylate + H2O <=> 2 CO2 + 2 Ammonia (R00005, EC 3.5.1.54). Catalysed by allophanate hydrolase: Rahaq2_0097.
  ATP + Guanidine + HCO3- <=> ADP + Orthophosphate + Carboxyguanidine (R13626, EC 6.3.4.26). Catalysed by urea/guanidine carboxylase: Rahaq2_0096.
